Peroxisomal fatty acid beta-oxidation in Trichodelitschia bisporula

Class: Lipid metabolism. Proteins placed by automatic annotation (unreviewed entries).

Member: acyl-CoA oxidase (EC 1.3.3.6). Genes: EJ06DRAFT_52758 (A0A6G1HUF7)
  a 2,3-saturated acyl-CoA + O2 = a (2E)-enoyl-CoA + H2O2 [RHEA:38959]
